EMBL GEMs Streptococcus ratti FA 1 DSM 20564: Murein Recycling
Organism: Streptococcus ratti FA 1 DSM 20564
4 reactions and 1 gene.
The model file names no subsystems; reactions are grouped by the subsystem or pathway that their identifiers have in BiGG, VMH, KEGG or MetaCyc, so a group may be only a fragment of its pathway.

1. Murein L,D-endopeptidase (murein5px3p) (periplasm) (MLDEP2pp)
   H2O + Two disacharide linked murein units, pentapeptide corsslinked tripeptide (A2pm->A2pm) (middle of chain) → Two linked disacharide pentapeptide and tripeptide murein units (uncrosslinked, middle of chain)  (periplasm)
   Genes: WP_003090081.1

2. Murein lytic transglycosylase (murein4p3p) (periplasm) (MLTGY2pp)
   Two linked disacharide tetrapeptide and tripeptide murein units (uncrosslinked, middle of chain) → N-Acetyl-D-glucosamine(anhydrous)N-Acetylmuramyl-tripeptide + N-Acetyl-D-glucosamine(anhydrous)N-Acetylmuramyl-tetrapeptide  (periplasm)

3. N-Acetyl-D-glucosamine(anhydrous)N-Acetylmuramyl-tripeptide amidase (periplasm) (AGM3PApp)
   N-Acetyl-D-glucosamine(anhydrous)N-Acetylmuramyl-tripeptide + H2O → L-alanine-D-glutamate-meso-2,6-diaminoheptanedioate + N-Acetyl-D-glucosamine(anhydrous)N-Acetylmuramic acid  (periplasm)

4. N-Acetyl-D-glucosamine(anhydrous)N-Acetylmuramyl-tetrapeptide amidase (periplasm) (AGM4PApp)
   N-Acetyl-D-glucosamine(anhydrous)N-Acetylmuramyl-tetrapeptide + H2O → L-alanine-D-glutamate-meso-2,6-diaminoheptanedioate-D-alanine + N-Acetyl-D-glucosamine(anhydrous)N-Acetylmuramic acid  (periplasm)